L-lysine degradation via saccharopine pathway in Armillaria solidipes

Class: Amino-acid degradation. Proteins placed by automatic annotation (unreviewed entries).

Other members. Genes: ARMSODRAFT_959073 (A0A2H3B9C8)
